Protein export - Metabacillus litoralis
KEGG pathway mlit03060
Organism: Metabacillus litoralis (Prokaryotes > Bacteria > Bacilli > Metabacillus)
Projected from a reference pathway through KEGG orthologs, so not all of it need apply to this organism.
Class: Genetic Information Processing > Folding, sorting and degradation

[Genes]
  secY (KDJ21_004450): preprotein translocase subunit SecY [K03076]
  secE (KDJ21_004625): preprotein translocase subunit SecE [K03073]
  secG (KDJ21_008985): preprotein translocase subunit SecG [K03075]
  secDF (KDJ21_012535): protein translocase subunit SecDF [K12257]
  yajC (KDJ21_012505): preprotein translocase subunit YajC [K03210]
  spoIIIJ (KDJ21_005295): YidC family membrane integrase SpoIIIJ [K03217]
  secA2 (KDJ21_007790): accessory Sec system translocase SecA2 [K03070; EC 7.4.2.8]
  secA (KDJ21_008115): preprotein translocase subunit SecA [K03070; EC 7.4.2.8]
  ffh (KDJ21_021340): signal recognition particle protein [K03106; EC 3.6.5.4]
  ffs (KDJ21_005155): signal recognition particle sRNA large type [K01983]
  ffs (KDJ21_020210): signal recognition particle sRNA large type [K01983]
  ftsY (KDJ21_021350): signal recognition particle-docking protein FtsY [K03110]
  arsA (KDJ21_008315): arsenical pump-driving ATPase [K01551; EC 7.3.2.7, 7.3.-.-]
  KDJ21_016360: ArsA family ATPase [K01551; EC 7.3.2.7, 7.3.-.-]
  tatA (KDJ21_001450): twin-arginine translocase TatA/TatE family subunit [K03116]
  KDJ21_003475: twin-arginine translocase TatA/TatE family subunit [K03116]
  KDJ21_009730: twin-arginine translocase TatA/TatE family subunit [K03116]
  tatC (KDJ21_001455): twin-arginine translocase subunit TatC [K03118]
  tatC (KDJ21_003470): twin-arginine translocase subunit TatC [K03118]
  lepB (KDJ21_000615): signal peptidase I [K03100; EC 3.4.21.89]
  lepB (KDJ21_007440): signal peptidase I [K03100; EC 3.4.21.89]
  lepB (KDJ21_021305): signal peptidase I [K03100; EC 3.4.21.89]
  lepB (KDJ21_022215): signal peptidase I [K03100; EC 3.4.21.89]
  lspA (KDJ21_021610): signal peptidase II [K03101; EC 3.4.23.36]
  KDJ21_013565: signal peptidase I [K13280; EC 3.4.21.89]
